Organism: Marinobacter confluentis. Proteins placed by automatic annotation (unreviewed entries).

Sub-pathway: menaquinol from 1,4-dihydroxy-2-naphthoate
Step 2 of 2: demethylmenaquinone methyltransferase (EC 2.1.1.163); 2-methoxy-6-polyprenyl-1,4-benzoquinol methylase (EC 2.1.1.201). Genes: ubiE (E5Q11_10130, A0A4Z1C5K4)
  a 2-demethylmenaquinol + S-adenosyl-L-methionine = a menaquinol + S-adenosyl-L-homocysteine + H(+) [RHEA:42640]
  a 2-methoxy-6-(all-trans-polyprenyl)benzene-1,4-diol + S-adenosyl-L-methionine = a 5-methoxy-2-methyl-3-(all-trans-polyprenyl)benzene-1,4-diol + S-adenosyl-L-homocysteine + H(+) [RHEA:28286]

Pathway: menaquinone biosynthesis (quinol/quinone metabolism) in Marinobacter confluentis.
